7-cyano-7-deazaguanine biosynthesis in Seleniivibrio woodruffii

Class: Purine metabolism. Proteins placed by automatic annotation (unreviewed entries).

Member: 6-carboxytetrahydropterin synthase (EC 4.1.2.50). Genes: C8D98_1669 (A0A4R1K9T1)
  7,8-dihydroneopterin 3'-triphosphate + H2O = 6-carboxy-5,6,7,8-tetrahydropterin + triphosphate + acetaldehyde + 2 H(+) [RHEA:27966]
Member: 7-cyano-7-deazaguanine synthase (EC 6.3.4.20). Genes: queC (C8D98_1072, A0A4R1KEV7)
  7-carboxy-7-carbaguanine + NH4(+) + 2 ATP = 7-cyano-7-carbaguanine + 2 AMP + 2 diphosphate + 2 H(+) [RHEA:27982]
